Organism: Planktotalea frisia. Proteins placed by automatic annotation (unreviewed entries).

Other members. Genes: PFRI_17840 (A0A1L9NXG1)

Pathway: L-phenylalanine degradation (amino-acid degradation) in Planktotalea frisia.
